PpGpp biosynthesis in Corynebacterium auriscanis

Class: Purine metabolism. Proteins placed by automatic annotation (unreviewed entries).

Sub-pathway: ppGpp from GTP
Step 1 of 2: GTP diphosphokinase (EC 2.7.6.5). Genes: MA47_01125 (A0A0A2DNJ8)
  GTP + ATP = guanosine 3'-diphosphate 5'-triphosphate + AMP [RHEA:22088]
